7,8-dihydroneopterin triphosphate biosynthesis in Oncorhynchus kisutch

Class: Cofactor biosynthesis. Proteins placed by automatic annotation (unreviewed entries).

Sub-pathway: 7,8-dihydroneopterin triphosphate from GTP
Step 1 of 1: GTP cyclohydrolase I (EC 3.5.4.16). Genes: LOC109899072 (A0A8C7CW56), GCH1 (A0A8C7FEV5), gch2 (A0A8C7I9G0)
  GTP + H2O = 7,8-dihydroneopterin 3'-triphosphate + formate + H(+) [RHEA:17473]
